One subsystem of AGORA2 Lactobacillus delbrueckii subsp delbrueckii DSM 20074, a genome-scale metabolic model of Lactobacillus delbrueckii subsp delbrueckii DSM 20074, version 2.01: 5 reactions and 7 genes.
Reactions are grouped by the subsystem they have in other AGORA2 strains.

1. Acetyl-L,L-diaminopimelate aminotransferase, EC 2.6.1.-
   2-Oxoglutarate + N6-Acetyl-LL-2,6-diaminoheptanedioate <-> N Acetyl L 2 amino 6 oxopimelate + L-glutamate  (cytoplasm)
   Genes: Lactobacillus_delbrueckii_subsp_delbrueckii_DSM_20074.RAST.CDS.709 or Lactobacillus_delbrueckii_subsp_delbrueckii_DSM_20074.RAST.CDS.1928 or Lactobacillus_delbrueckii_subsp_delbrueckii_DSM_20074.RAST.CDS.590 or Lactobacillus_delbrueckii_subsp_delbrueckii_DSM_20074.RAST.CDS.1929

2. N-acetyl-L,L-diaminopimelate deacetylase irreversible
   Water + N6-Acetyl-LL-2,6-diaminoheptanedioate -> LL-2,6-Diaminoheptanedioate + Acetate  (cytoplasm)
   Genes: Lactobacillus_delbrueckii_subsp_delbrueckii_DSM_20074.RAST.CDS.594

3. diaminopimelate epimerase, EC 5.1.1.7
   LL-2,6-Diaminoheptanedioate <-> meso-2,6-Diaminoheptanedioate  (cytoplasm)
   Genes: Lactobacillus_delbrueckii_subsp_delbrueckii_DSM_20074.RAST.CDS.598

4. diaminopimelate decarboxylase, EC 4.1.1.20
   meso-2,6-Diaminoheptanedioate + proton -> Carbon dioxide + L-lysine  (cytoplasm)
   Genes: Lactobacillus_delbrueckii_subsp_delbrueckii_DSM_20074.RAST.CDS.710

5. L-2-Amino-6-oxopimelate conversion to 2,3,4,5-Tetrahydrodipicolinate (spontaneous)
   L-2-Amino-6-oxopimelate -> Water + proton + 2,3,4,5-Tetrahydrodipicolinate  (cytoplasm)

Genes: Lactobacillus_delbrueckii_subsp_delbrueckii_DSM_20074.RAST.CDS.709, Lactobacillus_delbrueckii_subsp_delbrueckii_DSM_20074.RAST.CDS.1928, Lactobacillus_delbrueckii_subsp_delbrueckii_DSM_20074.RAST.CDS.590, Lactobacillus_delbrueckii_subsp_delbrueckii_DSM_20074.RAST.CDS.1929, Lactobacillus_delbrueckii_subsp_delbrueckii_DSM_20074.RAST.CDS.594, Lactobacillus_delbrueckii_subsp_delbrueckii_DSM_20074.RAST.CDS.710, Lactobacillus_delbrueckii_subsp_delbrueckii_DSM_20074.RAST.CDS.598

Subsystem: Lysine metabolism